Thiamine metabolism - Erwinia rhapontici
KEGG pathway erp00730
Organism: Erwinia rhapontici (Prokaryotes > Bacteria > Enterobacteria > Erwinia)
Projected from a reference pathway through KEGG orthologs, so not all of it need apply to this organism.
Class: Metabolism > Metabolism of cofactors and vitamins

[Thiamine salvage pathway, HMP/HET => TMP (module M00899, complete in this genome)]
(1) 5-(2-Hydroxyethyl)-4-methylthiazole => 4-Methyl-5-(2-phosphooxyethyl)thiazole. ATP + 5-(2-Hydroxyethyl)-4-methylthiazole <=> ADP + 4-Methyl-5-(2-phosphooxyethyl)thiazole (R04448, EC 2.7.1.50). Catalysed by hydroxyethylthiazole kinase: thiM (LJN55_15385).
(2) New starting compound: 4-Amino-5-hydroxymethyl-2-methylpyrimidine => 4-Amino-2-methyl-5-(phosphooxymethyl)pyrimidine. ATP + 4-Amino-5-hydroxymethyl-2-methylpyrimidine <=> ADP + 4-Amino-2-methyl-5-(phosphooxymethyl)pyrimidine (R03471, EC 2.7.1.49). Catalysed by hydroxymethylpyrimidine/phosphomethylpyrimidine kinase: thiD (LJN55_15380).
(3) 4-Amino-2-methyl-5-(phosphooxymethyl)pyrimidine => 4-Amino-5-hydroxymethyl-2-methylpyrimidine diphosphate. ATP + 4-Amino-2-methyl-5-(phosphooxymethyl)pyrimidine <=> ADP + 4-Amino-5-hydroxymethyl-2-methylpyrimidine diphosphate (R04509, EC 2.7.4.7). Catalysed by hydroxymethylpyrimidine/phosphomethylpyrimidine kinase: thiD.
(4) 4-Amino-5-hydroxymethyl-2-methylpyrimidine diphosphate + 4-Methyl-5-(2-phosphooxyethyl)thiazole => Thiamin monophosphate. 4-Amino-5-hydroxymethyl-2-methylpyrimidine diphosphate + 4-Methyl-5-(2-phosphooxyethyl)thiazole <=> Diphosphate + Thiamin monophosphate (R03223, EC 2.5.1.3). Catalysed by thiamine-phosphate pyrophosphorylase: thiE (LJN55_21700).

[Thiamine biosynthesis, prokaryotes, AIR (+ DXP/glycine) => TMP/TPP (module M00895, partly present)]
(1) Sulfur-carrier protein => Adenylyl-[sulfur-carrier protein]. Reaction R07459. No gene is listed for this step.
(2) Adenylyl-[sulfur-carrier protein] => Thiocarboxy-[sulfur-carrier protein]. [Enzyme]-S-sulfanylcysteine + Adenylyl-[sulfur-carrier protein] + Reduced acceptor <=> AMP + Thiocarboxy-[sulfur-carrier protein] + [Enzyme]-cysteine + Acceptor (R07461, EC 2.8.1.4). Catalysed by tRNA uracil 4-sulfurtransferase: thiI (LJN55_05060).
(3) New starting compound: Glycine => Iminoglycine. Glycine + Oxygen <=> Iminoglycine + Hydrogen peroxide (R07463, EC 1.4.3.19). Catalysed by glycine oxidase: LJN55_23870.
(4) 1-Deoxy-D-xylulose 5-phosphate + Iminoglycine + Thiocarboxy-[sulfur-carrier protein] => 2-[(2R,5Z)-2-Carboxy-4-methylthiazol-5(2H)-ylidene]ethyl phosphate. 1-Deoxy-D-xylulose 5-phosphate + Iminoglycine + Thiocarboxy-[sulfur-carrier protein] <=> 2-[(2R,5Z)-2-Carboxy-4-methylthiazol-5(2H)-ylidene]ethyl phosphate + Sulfur-carrier protein + 2 H2O (R10247, EC 2.8.1.10). Catalysed by thiazole synthase: LJN55_23880.
(5) 2-[(2R,5Z)-2-Carboxy-4-methylthiazol-5(2H)-ylidene]ethyl phosphate => 2-(2-Carboxy-4-methylthiazol-5-yl)ethyl phosphate. Reaction R09977. No gene is listed for this step.
(6) New starting compound: Aminoimidazole ribotide => 4-Amino-2-methyl-5-(phosphooxymethyl)pyrimidine. Aminoimidazole ribotide + S-Adenosyl-L-methionine <=> 4-Amino-2-methyl-5-(phosphooxymethyl)pyrimidine + 5'-Deoxyadenosine + L-Methionine + Formate + CO (R03472, EC 4.1.99.17). Catalysed by phosphomethylpyrimidine synthase: thiC (LJN55_21695).
(7) 4-Amino-2-methyl-5-(phosphooxymethyl)pyrimidine => 4-Amino-5-hydroxymethyl-2-methylpyrimidine diphosphate. Reaction R04509 (thiD), as in step 3 of module M00899.
(8) 4-Amino-5-hydroxymethyl-2-methylpyrimidine diphosphate + 2-(2-Carboxy-4-methylthiazol-5-yl)ethyl phosphate => Thiamin monophosphate. 4-Amino-5-hydroxymethyl-2-methylpyrimidine diphosphate + 2-(2-Carboxy-4-methylthiazol-5-yl)ethyl phosphate <=> Thiamin monophosphate + Diphosphate + CO2 (R10712, EC 2.5.1.3). Catalysed by thiamine-phosphate pyrophosphorylase: thiE.
(9) Thiamin monophosphate => Thiamin diphosphate. ATP + Thiamin monophosphate <=> ADP + Thiamin diphosphate (R00617, EC 2.7.4.16). Catalysed by thiamine-monophosphate kinase: thiL (LJN55_05030).

[Further reactions]
* Thiamin monophosphate => Thiamine. Thiamin monophosphate + H2O <=> Thiamine + Orthophosphate (R02135, EC 3.1.3.1, 3.1.3.100). Catalysed by alkaline phosphatase: phoA (LJN55_13675); ribosome biogenesis GTPase / thiamine phosphate phosphatase: rsgA (LJN55_20850).
* Thiamin diphosphate => Thiamin monophosphate. Thiamin diphosphate + H2O <=> Thiamin monophosphate + Orthophosphate (R00615, EC 3.6.1.-). Catalysed by ribosome biogenesis GTPase / thiamine phosphate phosphatase: rsgA.
* Thiamin diphosphate => Thiamin triphosphate. Thiamin diphosphate + ADP <=> Thiamin triphosphate + AMP (R11319, EC 2.7.4.3). Catalysed by adenylate kinase: adk (LJN55_05390).
* Thiamine => 4-Amino-5-hydroxymethyl-2-methylpyrimidine + 5-(2-Hydroxyethyl)-4-methylthiazole. Thiamine + H2O <=> 4-Amino-5-hydroxymethyl-2-methylpyrimidine + 5-(2-Hydroxyethyl)-4-methylthiazole + H+ (R02133, EC 3.5.99.2). Catalysed by thiaminase (transcriptional activator TenA): LJN55_08730.
* Thiamine => Thiamin monophosphate. ATP + Thiamine <=> ADP + Thiamin monophosphate (R02134, EC 2.7.1.89). Catalysed by thiamine kinase: thiK (LJN55_08440).
* 4-Amino-5-aminomethyl-2-methylpyrimidine => 4-Amino-5-hydroxymethyl-2-methylpyrimidine. 4-Amino-5-aminomethyl-2-methylpyrimidine + H2O <=> 4-Amino-5-hydroxymethyl-2-methylpyrimidine + Ammonia (R09993, EC 3.5.99.2). Catalysed by thiaminase (transcriptional activator TenA): LJN55_08730.
* D-Glyceraldehyde 3-phosphate + Pyruvate => 1-Deoxy-D-xylulose 5-phosphate. Pyruvate + D-Glyceraldehyde 3-phosphate <=> 1-Deoxy-D-xylulose 5-phosphate + CO2 (R05636, EC 2.2.1.7). Catalysed by 1-deoxy-D-xylulose-5-phosphate synthase: dxs (LJN55_05045).

[Modules complete in this genome]
* Thiamine salvage pathway, HMP/HET => TMP (M00899)
